TCA cycle in Minwuia IMCC3009

Genome GCF_029909415.1 (Alphaproteobacteria); 14 of 16 orthologous groups present.

- GltA, Citrate synthase (COG0372; EC 2.3.3.16): QGV55_RS08080 (WP_281017338.1, 267 aa), QGV55_RS13620 (WP_281016239.1, 434 aa)
- AcnA, Aconitase A (COG1048; EC 4.2.1.3): QGV55_RS02490 (WP_281018450.1, 885 aa)
- Icd, Isocitrate dehydrogenase (COG0538; EC 1.1.1.42): QGV55_RS07475 (WP_281017461.1, 403 aa)
- IcdM, Isocitrate dehydrogenase (COG2838; EC 1.1.1.42): QGV55_RS18880 (WP_281019089.1, 829 aa)
- LeuB, Isocitrate dehydrogenase (COG0473; EC 1.1.1.42): QGV55_RS04080 (WP_281018130.1, 370 aa), QGV55_RS06355 (WP_281017692.1, 358 aa)
- SucA, 2-oxoglutarate dehydrogenase complex, dehydrogenase (E1) component (COG0567; EC 1.2.4.2): QGV55_RS03775 (WP_281018191.1, 968 aa)
- SucD, Succinyl-CoA synthetase, alpha subunit (COG0074; EC 6.2.1.5): QGV55_RS03770 (WP_281018192.1, 291 aa)
- SucC, Succinyl-CoA synthetase, beta subunit (COG0045; EC 6.2.1.5): QGV55_RS03765 (WP_281018193.1, 398 aa)
- SdhA, Succinate dehydrogenase, flavoprotein subunit (COG1053; EC 1.3.5.1): QGV55_RS04620 (WP_281018020.1, 494 aa), QGV55_RS17665 (WP_281019319.1, 597 aa)
- SdhB/FrdB, Succinate dehydrogenase, Fe-S protein subunit (COG0479; EC 1.3.5.1): QGV55_RS17670 (WP_281019318.1, 261 aa)
- TtdA, Fumarate hydratase class I, N-terminal domain (COG1951; EC 4.2.1.2): QGV55_RS14260 (WP_281016118.1, 550 aa)
- FumA, Fumarate hydratase class I, C-terminal domain (COG1838; EC 4.2.1.2): QGV55_RS14260 (WP_281016118.1, 550 aa)
- Mdh, Malate dehydrogenase (COG0039; EC 1.1.1.37): QGV55_RS03760 (WP_281018194.1, 320 aa)
- AllD, Malate dehydrogenase (COG2055; EC 1.1.1.37): QGV55_RS06545 (WP_281017653.1, 356 aa), QGV55_RS09785 (WP_281016998.1, 377 aa), QGV55_RS09990 (WP_281016959.1, 344 aa), QGV55_RS15425 (WP_281019762.1, 333 aa)
Not found in this genome: AcnB (COG1049), FumC (COG0114)
